Gluconeogenesis in Methanofollis aquaemaris N2F9704

Genome GCF_017357525.1 (Euryarchaeota); 3 of 6 orthologous groups present.

- PpsA, Phosphoenolpyruvate synthase/pyruvate phosphate dikinase (COG0574; EC 2.7.9.1;EC 2.7.9.2): RJ40_RS09485 (WP_265582559.1, 768 aa)
- Fbp, Fructose-1,6-bisphosphatase (COG0158; EC 3.1.3.11): RJ40_RS00540 (WP_265581392.1, 300 aa)
- SuhB, Archaeal fructose-1,6-bisphosphatase (COG0483; EC 3.1.3.11): RJ40_RS12535 (WP_265581197.1, 258 aa)
Not found in this genome: PckA (COG1866), PckG (COG1274), FbpC (COG3855)
